Hexose metabolism in Calycomorphotria hydatis

Class: Carbohydrate metabolism. Proteins placed by automatic annotation (unreviewed entries).

Member: aldose 1-epimerase (EC 5.1.3.3). Genes: mro (V22_13580, A0A517T6Y6)
  alpha-D-glucose = beta-D-glucose [RHEA:10264]
